Organism: Armatimonas rosea. Proteins placed by automatic annotation (unreviewed entries).

Other members. Genes: lspA (HNQ39_003971, A0A7W9STK7)

Pathway: lipoprotein biosynthesis (signal peptide cleavage) (protein modification) in Armatimonas rosea.
